L-histidine degradation into L-glutamate in Corallococcus aberystwythensis

Class: Amino-acid degradation. Proteins placed by automatic annotation (unreviewed entries).

Sub-pathway: N-formimidoyl-L-glutamate from L-histidine
Step 1 of 3: histidine ammonia-lyase (EC 4.3.1.3). Genes: hutH (D7W81_30670, A0A3A8PMQ1)
  L-histidine = trans-urocanate + NH4(+) [RHEA:21232]
Step 2 of 3: urocanate hydratase (EC 4.2.1.49). Genes: hutU (D7W81_14285, A0A3A8QET9)
  4-imidazolone-5-propanoate = trans-urocanate + H2O [RHEA:13101]
Step 3 of 3: imidazolonepropionase (EC 3.5.2.7). Genes: hutI (D7W81_14295, A0A3A8QET4)
  4-imidazolone-5-propanoate + H2O = N-formimidoyl-L-glutamate [RHEA:23660]
